Organism: Niveispirillum lacus. Proteins placed by automatic annotation (unreviewed entries).

Sub-pathway: D-alanine from L-alanine
Step 1 of 1: alanine racemase (EC 5.1.1.1). Genes: alr (CHU95_18120, A0A255YUN4)
  L-alanine = D-alanine [RHEA:20249]

Pathway: D-alanine biosynthesis (amino-acid biosynthesis) in Niveispirillum lacus.
